EMBL GEMs Pseudoxanthobacter soli DSM 19599: Threonine and Lysine Metabolism
Organism: Pseudoxanthobacter soli DSM 19599
13 reactions and 22 genes.
The model file names no subsystems; reactions are grouped by the subsystem or pathway that their identifiers have in BiGG, VMH, KEGG or MetaCyc, so a group may be only a fragment of its pathway.

1. Aspartate kinase, EC 2.7.2.4
   L-Aspartate + ATP <-> 4-Phospho-L-aspartate + ADP  (cytosol)
   Genes: WP_073629567.1

2. Aspartate-semialdehyde dehydrogenase, EC 1.2.1.11
   L-Aspartate 4-semialdehyde + NADP+ + Phosphate <-> 4-Phospho-L-aspartate + H+ + NADPH  (cytosol)
   Genes: WP_073626499.1

3. L-allo-threonine dehydrogenase, EC 1.1.1.381
   L-Allo-threonine + NADP+ <-> L-2-Amino-3-oxobutanoate + H+ + NADPH  (cytosol)
   Genes: WP_073625589.1 or WP_073629503.1

4. Homoserine dehydrogenase (NADPH), EC 1.1.1.3
   L-Homoserine + NADP+ <-> L-Aspartate 4-semialdehyde + H+ + NADPH  (cytosol)
   Genes: WP_073625833.1

5. Dihydrodipicolinate synthase
   L-Aspartate 4-semialdehyde + Pyruvate -> 2,3-Dihydrodipicolinate + H+ + 2 H2O  (cytosol)
   Genes: WP_073625608.1 or WP_073628880.1 or WP_073629609.1 or WP_073630918.1 or WP_073631034.1

6. Dihydrodipicolinate reductase (NADPH), EC 1.3.1.26
   2,3-Dihydrodipicolinate + H+ + NADPH -> NADP+ + 2,3,4,5-Tetrahydrodipicolinate  (cytosol)
   Genes: WP_073627342.1

7. Tetrahydrodipicolinate succinylase, EC 2.3.1.117
   H2O + Succinyl-CoA + 2,3,4,5-Tetrahydrodipicolinate -> CoA + N-Succinyl-2-L-amino-6-oxoheptanedioate  (cytosol)
   Genes: WP_073628054.1

8. Succinyldiaminopimelate transaminase, EC 2.6.1.17
   2-Oxoglutarate + N-Succinyl-LL-2,6-diaminoheptanedioate <-> L-Glutamate + N-Succinyl-2-L-amino-6-oxoheptanedioate  (cytosol)
   Genes: WP_073625899.1 or WP_073627445.1 or WP_073628086.1

9. Homoserine kinase, EC 2.7.1.39
   ATP + L-Homoserine -> ADP + H+ + O-Phospho-L-homoserine  (cytosol)
   Genes: WP_073625321.1

10. Threonine synthase, EC 4.2.3.1
   H2O + O-Phospho-L-homoserine -> Phosphate + L-Threonine  (cytosol)
   Genes: WP_073625310.1

11. Succinyl-diaminopimelate desuccinylase, EC 3.5.1.18
   H2O + N-Succinyl-LL-2,6-diaminoheptanedioate -> LL-2,6-Diaminoheptanedioate + Succinate  (cytosol)
   Genes: WP_073625659.1 or WP_073628144.1 or WP_073631211.1

12. Diaminopimelate epimerase, EC 5.1.1.7
   LL-2,6-Diaminoheptanedioate <-> Meso-2,6-Diaminoheptanedioate  (cytosol)
   Genes: WP_073629591.1

13. Diaminopimelate decarboxylase, EC 4.1.1.20
   Meso-2,6-Diaminoheptanedioate + H+ -> CO2 + L-Lysine  (cytosol)
   Genes: WP_073627279.1